One subsystem of Paraburkholderia_fungorum_MAG_07__testmultiplegenomes_RAST_fbamodel_SEED_model (TheMEMOLab/SalmonMicrobialGenomeAtlas_SMGA), a genome-scale metabolic model of Paraburkholderia fungorum: 18 reactions and 50 genes.
The model file names no subsystems; reactions are grouped by the subsystem or pathway that their identifiers have in BiGG, VMH, KEGG or MetaCyc, so a group may be only a fragment of its pathway.

- H2O + 2 ATP + CO2 + NH3 => 2 ADP + Phosphate + 3 H+ + Carbamoylphosphate in the cytosol_0. Carbon dioxide ammonia ligase ADP forming carbamate phosphorylating (EC 6.3.4.16, 6.3.4.16-), encoded by Paraburkholderia_fungorum_MAG_07__testmultiplegenomes.RAST.CDS.4568.
- H2O + L-Asparagine => NH3 + L-Aspartate in the cytosol_0. L-Asparagine amidohydrolase (EC 3.5.1.1, 3.5.1.38), encoded by Paraburkholderia_fungorum_MAG_07__testmultiplegenomes.RAST.CDS.8090.
- H2O + O2 + L-Aspartate => NH3 + H2O2 + Oxaloacetate in the cytosol_0. L-Aspartic acid:oxygen oxidoreductase (deaminating) (EC 1.4.3.16, 1.4.3.2), encoded by Paraburkholderia_fungorum_MAG_07__testmultiplegenomes.RAST.CDS.7048.
- 2-Oxoglutarate + L-Aspartate <=> L-Glutamate + Oxaloacetate in the cytosol_0. L-Aspartate:2-oxoglutarate aminotransferase (EC 2.6.1.1), encoded by Paraburkholderia_fungorum_MAG_07__testmultiplegenomes.RAST.CDS.9302 or Paraburkholderia_fungorum_MAG_07__testmultiplegenomes.RAST.CDS.2468 or Paraburkholderia_fungorum_MAG_07__testmultiplegenomes.RAST.CDS.807 or (Paraburkholderia_fungorum_MAG_07__testmultiplegenomes.RAST.CDS.4847 or Paraburkholderia_fungorum_MAG_07__testmultiplegenomes.RAST.CDS.702 or Paraburkholderia_fungorum_MAG_07__testmultiplegenomes.RAST.CDS.4003 or Paraburkholderia_fungorum_MAG_07__testmultiplegenomes.RAST.CDS.3666 or Paraburkholderia_fungorum_MAG_07__testmultiplegenomes.RAST.CDS.807 or Paraburkholderia_fungorum_MAG_07__testmultiplegenomes.RAST.CDS.3446 or Paraburkholderia_fungorum_MAG_07__testmultiplegenomes.RAST.CDS.3502 or Paraburkholderia_fungorum_MAG_07__testmultiplegenomes.RAST.CDS.5185 or Paraburkholderia_fungorum_MAG_07__testmultiplegenomes.RAST.CDS.4402 or Paraburkholderia_fungorum_MAG_07__testmultiplegenomes.RAST.CDS.243 or Paraburkholderia_fungorum_MAG_07__testmultiplegenomes.RAST.CDS.5666 or Paraburkholderia_fungorum_MAG_07__testmultiplegenomes.RAST.CDS.8135 or Paraburkholderia_fungorum_MAG_07__testmultiplegenomes.RAST.CDS.1014).
- 2-Oxoglutarate + L-Alanine <=> Pyruvate + L-Glutamate in the cytosol_0. L-Alanine:2-oxoglutarate aminotransferase (EC 2.6.1.2), encoded by Paraburkholderia_fungorum_MAG_07__testmultiplegenomes.RAST.CDS.8060.
- L-Glutamine + D-fructose-6-phosphate <=> L-Glutamate + D-Glucosamine phosphate in the cytosol_0. L glutamine D fructose 6 phosphate isomerase deaminating (EC 2.6.1.16), encoded by Paraburkholderia_fungorum_MAG_07__testmultiplegenomes.RAST.CDS.132.
- H2O + NAD + L-Glutamate <=> NADH + NH3 + 2-Oxoglutarate + H+ in the cytosol_0. L-Glutamate:NAD+ oxidoreductase (deaminating) (EC 1.4.1.2, 1.4.1.3, 1.4.1.4), encoded by Paraburkholderia_fungorum_MAG_07__testmultiplegenomes.RAST.CDS.6333 or Paraburkholderia_fungorum_MAG_07__testmultiplegenomes.RAST.CDS.7559.
- 2-Oxoglutarate + GABA <=> L-Glutamate + 4-Oxobutanoate in the cytosol_0. 4-Aminobutanoate:2-oxoglutarate aminotransferase (EC 2.6.1.19), encoded by Paraburkholderia_fungorum_MAG_07__testmultiplegenomes.RAST.CDS.7551.
- ATP + NH3 + L-Glutamate => ADP + Phosphate + L-Glutamine + H+ in the cytosol_0. L-Glutamate:ammonia ligase (ADP-forming) (EC 6.3.1.2), encoded by Paraburkholderia_fungorum_MAG_07__testmultiplegenomes.RAST.CDS.4432 or (Paraburkholderia_fungorum_MAG_07__testmultiplegenomes.RAST.CDS.4905 or Paraburkholderia_fungorum_MAG_07__testmultiplegenomes.RAST.CDS.3075 or Paraburkholderia_fungorum_MAG_07__testmultiplegenomes.RAST.CDS.280 or Paraburkholderia_fungorum_MAG_07__testmultiplegenomes.RAST.CDS.3949 or Paraburkholderia_fungorum_MAG_07__testmultiplegenomes.RAST.CDS.7197 or Paraburkholderia_fungorum_MAG_07__testmultiplegenomes.RAST.CDS.81).
- H2O + L-Glutamine => NH3 + L-Glutamate in the cytosol_0. L-Glutamine amidohydrolase (EC 3.5.1.2, 3.5.1.38, 6.3.5.4), encoded by Paraburkholderia_fungorum_MAG_07__testmultiplegenomes.RAST.CDS.3918 or Paraburkholderia_fungorum_MAG_07__testmultiplegenomes.RAST.CDS.6658 or Paraburkholderia_fungorum_MAG_07__testmultiplegenomes.RAST.CDS.611 or Paraburkholderia_fungorum_MAG_07__testmultiplegenomes.RAST.CDS.6659.
- H2O + NADP + L-Glutamate <=> NADPH + NH3 + 2-Oxoglutarate + H+ in the cytosol_0. L-Glutamate:NADP+ oxidoreductase (deaminating) (EC 1.4.1.3, 1.4.1.4), encoded by (Paraburkholderia_fungorum_MAG_07__testmultiplegenomes.RAST.CDS.5035 or Paraburkholderia_fungorum_MAG_07__testmultiplegenomes.RAST.CDS.7674 or Paraburkholderia_fungorum_MAG_07__testmultiplegenomes.RAST.CDS.7710 or Paraburkholderia_fungorum_MAG_07__testmultiplegenomes.RAST.CDS.1502 or Paraburkholderia_fungorum_MAG_07__testmultiplegenomes.RAST.CDS.6097 or Paraburkholderia_fungorum_MAG_07__testmultiplegenomes.RAST.CDS.2647) or Paraburkholderia_fungorum_MAG_07__testmultiplegenomes.RAST.CDS.6098 or Paraburkholderia_fungorum_MAG_07__testmultiplegenomes.RAST.CDS.6333.
- NADP + 2 L-Glutamate <=> NADPH + 2-Oxoglutarate + L-Glutamine + H+ in the cytosol_0. L-Glutamate:NADP+ oxidoreductase (transaminating) (EC 1.4.1.13), encoded by Paraburkholderia_fungorum_MAG_07__testmultiplegenomes.RAST.CDS.6098 and (Paraburkholderia_fungorum_MAG_07__testmultiplegenomes.RAST.CDS.2647 or Paraburkholderia_fungorum_MAG_07__testmultiplegenomes.RAST.CDS.6097 or Paraburkholderia_fungorum_MAG_07__testmultiplegenomes.RAST.CDS.1502 or Paraburkholderia_fungorum_MAG_07__testmultiplegenomes.RAST.CDS.7674 or Paraburkholderia_fungorum_MAG_07__testmultiplegenomes.RAST.CDS.7710 or Paraburkholderia_fungorum_MAG_07__testmultiplegenomes.RAST.CDS.5035).
- 2 H2O + NADP + 1-Pyrroline-5-carboxylate <=> NADPH + L-Glutamate + H+ in the cytosol_0. S 1 pyrroline 5 carboxylate NADP plus oxidoreductase (EC 1.5.1.12), encoded by Paraburkholderia_fungorum_MAG_07__testmultiplegenomes.RAST.CDS.2785.
- H2O + NADP + 4-Oxobutanoate => NADPH + Succinate + 2 H+ in the cytosol_0. Succinate-semialdehyde:NADP+ oxidoreductase (EC 1.2.1.16, 1.2.1.79), encoded by Paraburkholderia_fungorum_MAG_07__testmultiplegenomes.RAST.CDS.1157 or Paraburkholderia_fungorum_MAG_07__testmultiplegenomes.RAST.CDS.3802 or Paraburkholderia_fungorum_MAG_07__testmultiplegenomes.RAST.CDS.1331 or Paraburkholderia_fungorum_MAG_07__testmultiplegenomes.RAST.CDS.9360.
- H2O + NAD + 4-Oxobutanoate => NADH + Succinate + 2 H+ in the cytosol_0. Succinate-semialdehyde:NAD+ oxidoreductase (EC 1.2.1.16, 1.2.1.24), encoded by Paraburkholderia_fungorum_MAG_07__testmultiplegenomes.RAST.CDS.1336.
- L-Aspartate <=> D-Aspartate in the cytosol_0. aspartate racemase (EC 5.1.1.13), encoded by Paraburkholderia_fungorum_MAG_07__testmultiplegenomes.RAST.CDS.4213.
- ATP + L-Aspartate + Citrulline => PPi + AMP + 2 H+ + L-Argininosuccinate in the cytosol_0. L-Citrulline:L-aspartate ligase (AMP-forming) (EC 6.3.4.5), encoded by Paraburkholderia_fungorum_MAG_07__testmultiplegenomes.RAST.CDS.6983.
- L-Argininosuccinate <=> L-Arginine + Fumarate in the cytosol_0. 2 Nomega L argininosuccinate arginine lyase fumarate forming (EC 4.3.2.1), encoded by Paraburkholderia_fungorum_MAG_07__testmultiplegenomes.RAST.CDS.595.

Subsystem: Alanine, aspartate and glutamate metabolism